IMP biosynthesis via de novo pathway in Photobacterium jeanii

Class: Purine metabolism. Proteins placed by automatic annotation (unreviewed entries).

Sub-pathway: IMP from 5-formamido-1-(5-phospho-D-ribosyl)imidazole-4-carboxamide
Step 1 of 1: IMP cyclohydrolase (EC 3.5.4.10); phosphoribosylaminoimidazolecarboxamide formyltransferase (EC 2.1.2.3). Genes: purH (A3K86_09520, A0A178KHC8)
  IMP + H2O = 5-formamido-1-(5-phospho-D-ribosyl)imidazole-4-carboxamide [RHEA:18445]
  (6R)-10-formyltetrahydrofolate + 5-amino-1-(5-phospho-beta-D-ribosyl)imidazole-4-carboxamide = 5-formamido-1-(5-phospho-D-ribosyl)imidazole-4-carboxamide + (6S)-5,6,7,8-tetrahydrofolate [RHEA:22192]

Sub-pathway: N(1)-(5-phospho-D-ribosyl)glycinamide from 5-phospho-alpha-D-ribose 1-diphosphate
Step 1 of 2: amidophosphoribosyltransferase (EC 2.4.2.14). Genes: purF (A3K86_13335, A0A178KA27)
  5-phospho-beta-D-ribosylamine + L-glutamate + diphosphate = 5-phospho-alpha-D-ribose 1-diphosphate + L-glutamine + H2O [RHEA:14905]
Step 2 of 2: phosphoribosylamine--glycine ligase (EC 6.3.4.13). Genes: purD (A3K86_09515, A0A178KHS9)
  5-phospho-beta-D-ribosylamine + glycine + ATP = N(1)-(5-phospho-beta-D-ribosyl)glycinamide + ADP + phosphate + H(+) [RHEA:17453]

Sub-pathway: N(2)-formyl-N(1)-(5-phospho-D-ribosyl)glycinamide from N(1)-(5-phospho-D-ribosyl)glycinamide (10-formyl THF route)
Step 1 of 1: phosphoribosylglycinamide formyltransferase 1 (EC 2.1.2.2). Genes: purN (A3K86_07745, A0A178KPR1)
  N(1)-(5-phospho-beta-D-ribosyl)glycinamide + (6R)-10-formyltetrahydrofolate = N(2)-formyl-N(1)-(5-phospho-beta-D-ribosyl)glycinamide + (6S)-5,6,7,8-tetrahydrofolate + H(+) [RHEA:15053]

Sub-pathway: N(2)-formyl-N(1)-(5-phospho-D-ribosyl)glycinamide from N(1)-(5-phospho-D-ribosyl)glycinamide (formate route)
Step 1 of 1: phosphoribosylglycinamide formyltransferase 2 (EC 6.3.1.21). Genes: purT (A3K86_03265, A0A178KL29)
  N(1)-(5-phospho-beta-D-ribosyl)glycinamide + formate + ATP = N(2)-formyl-N(1)-(5-phospho-beta-D-ribosyl)glycinamide + ADP + phosphate + H(+) [RHEA:24829]

Sub-pathway: 5-amino-1-(5-phospho-D-ribosyl)imidazole from N(2)-formyl-N(1)-(5-phospho-D-ribosyl)glycinamide
Step 1 of 2: phosphoribosylformylglycinamidine synthase (EC 6.3.5.3). Genes: purL (A3K86_12085, A0A178KAB3)
  N(2)-formyl-N(1)-(5-phospho-beta-D-ribosyl)glycinamide + L-glutamine + ATP + H2O = 2-formamido-N(1)-(5-O-phospho-beta-D-ribosyl)acetamidine + L-glutamate + ADP + phosphate + H(+) [RHEA:17129]
Step 2 of 2: phosphoribosylformylglycinamidine cyclo-ligase (EC 6.3.3.1). Genes: purM (A3K86_07740, A0A178KQ03)
  2-formamido-N(1)-(5-O-phospho-beta-D-ribosyl)acetamidine + ATP = 5-amino-1-(5-phospho-beta-D-ribosyl)imidazole + ADP + phosphate + H(+) [RHEA:23032]

Sub-pathway: 5-amino-1-(5-phospho-D-ribosyl)imidazole-4-carboxylate from 5-amino-1-(5-phospho-D-ribosyl)imidazole (N5-CAIR route)
Step 1 of 2: 5-(carboxyamino)imidazole ribonucleotide synthase (EC 6.3.4.18). Genes: purK (A3K86_17065, A0A178K5N3)
  5-amino-1-(5-phospho-beta-D-ribosyl)imidazole + hydrogencarbonate + ATP = 5-carboxyamino-1-(5-phospho-D-ribosyl)imidazole + ADP + phosphate + 2 H(+) [RHEA:19317]
Step 2 of 2: 5-(carboxyamino)imidazole ribonucleotide mutase (EC 5.4.99.18). Genes: purE (A3K86_17060, A0A178K5M6)
  5-carboxyamino-1-(5-phospho-D-ribosyl)imidazole + H(+) = 5-amino-1-(5-phospho-D-ribosyl)imidazole-4-carboxylate [RHEA:13193]

Sub-pathway: 5-amino-1-(5-phospho-D-ribosyl)imidazole-4-carboxamide from 5-amino-1-(5-phospho-D-ribosyl)imidazole-4-carboxylate
Step 1 of 2: phosphoribosylaminoimidazolesuccinocarboxamide synthase (EC 6.3.2.6). Genes: purC (A3K86_01625, A0A178KJW2)
  5-amino-1-(5-phospho-D-ribosyl)imidazole-4-carboxylate + L-aspartate + ATP = (2S)-2-[5-amino-1-(5-phospho-beta-D-ribosyl)imidazole-4-carboxamido]succinate + ADP + phosphate + 2 H(+) [RHEA:22628]
Step 2 of 2: adenylosuccinate lyase (EC 4.3.2.2). Genes: A3K86_05765 (A0A178KLY1)
  N(6)-(1,2-dicarboxyethyl)-AMP = fumarate + AMP [RHEA:16853]
  (2S)-2-[5-amino-1-(5-phospho-beta-D-ribosyl)imidazole-4-carboxamido]succinate = 5-amino-1-(5-phospho-beta-D-ribosyl)imidazole-4-carboxamide + fumarate [RHEA:23920]

Sub-pathway: formate from 10-formyl-5,6,7,8-tetrahydrofolate
Step 1 of 1: formyltetrahydrofolate deformylase (EC 3.5.1.10). Genes: purU (A3K86_06225, A0A178KMR0)
  (6R)-10-formyltetrahydrofolate + H2O = (6S)-5,6,7,8-tetrahydrofolate + formate + H(+) [RHEA:19833]
